Aminopropylcadaverine Biosynthesis (SMP0471309, PW491850)

Organism: Afipia birgiae 34632
Category: Metabolite Pathway / Metabolic
Propagated by homology from SMP0002053

Compounds and other labels in the diagram:
5'-Methylthioadenosine; Aminopropylcadaverine; Cadaverine; Carbon dioxide; Decarboxy-SAM; Hydrogen Ion; L-Lysine

Description:
Aminopropylcadaverine, a polyamine, is the final product of aminopropylcadaverine biosynthesis pathway. Polyamines are involved in protein synthesis, DNA and RNA related processes, as well as the facilitation of cell stress resistance and membrane integrity; therefore polyamines are essential for cell growth. In this pathway, L-lysine is produced by lysine biosynthesis, then lysine decarboxylase will convert L-lysine into cadaverine. In the final step, spermidine synthase will catalyze cadaverine and decarboxy-SAM to aminopropylcadaverine as well as 5'-Methylthioadenosine.